# Photosynthesis > photophosphorylation > chlororespiration > NADH dehydrogenase-like (NDH) complex > assembly and maintenance > assembly factor (CRR7)

Organism: Chenopodium quinoa
Source: MapMan bin assignment (PLAZA 5.0)

Genes assigned to this bin (2):
- AUR62018189
- LOC110730674 (protein CHLORORESPIRATORY REDUCTION 7, chloroplastic-like)

Identifier: 1.1.8.1.6.6
Parent bin: Photosynthesis > photophosphorylation > chlororespiration > NADH dehydrogenase-like (NDH) complex > assembly and maintenance
